One subsystem of Tomato (AsaLap/PlantGEMs), a genome-scale metabolic model of Solanum lycopersicum: 8 reactions and 17 genes.

reaction | equation | compartment | EC | gene rule | PMID
UDP-glucose 4-epimerase / UDP-galactose 4-epimerase / Galactowaldenase | UDP-glucose ⇌ UDP-D-galactose | cytosol | 5.1.3.2 | Solyc08g080570.4.1 or Solyc08g082440.3.1 or Solyc12g055930.3.1 or Solyc02g030225.1.1 or Solyc08g080570.4.1 or Solyc08g082440.3.1 or Solyc12g055930.3.1 or Solyc08g082440.3.1 or Solyc12g055930.3.1 or Solyc08g080570.4.1 or Solyc08g082440.3.1 or Solyc12g055930.3.1 or Solyc08g080570.4.1 | -
galactose-1-phosphate uridyl transferase-related protein | alpha-D-Galactose 1-phosphate + UTP_c ⇌ Pyrophosphate_c + UDP-D-galactose | cytosol | 2.7.7.10 | Solyc10g050850.2.1 | -
NAD-dependent epimerase/dehydratase family protein | dTDP-glucose → dTDP-4-dehydro-6-deoxy-alpha-D-glucose + H2O_c | cytosol | 4.2.1.46 | Solyc04g011400.3.1 or Solyc11g066150.3.1 or Solyc09g075120.3.1 or Solyc09g005810.4.1 or Solyc10g085920.3.1 or Solyc12g099480.2.1 or Solyc10g085920.3.1 or Solyc09g075120.3.1 or Solyc09g005810.4.1 or Solyc04g011400.3.1 or Solyc11g066150.3.1 | -
UDP-glucose 6-dehydrogenase, putative | UDP-glucose + H2O_c + 2 NAD+ → UDP-glucuronate + 2 NADH + H+_c | cytosol | 1.1.1.22 | Solyc03g115380.3.1 or Solyc02g067080.4.1 or Solyc06g069550.1.1 or Solyc02g067080.4.1 or Solyc03g115380.3.1 or Solyc06g069550.1.1 or Solyc02g067080.4.1 or Solyc03g115380.3.1 or Solyc06g069550.1.1 or Solyc02g067080.4.1 or Solyc06g069550.1.1 or Solyc03g115380.3.1 | -
glycosyl hydrolase family 1 protein / beta-glucosidase, putative (BG1) | H2O_c → D-Xylose_c | cytosol | 3.2.1.- | Solyc07g014590.4.1 or Solyc06g009220.4.1 | -
glycosyl hydrolase family 1 protein / beta-glucosidase, putative (BG1) | H2O_c → L-Arabinose | cytosol | 3.2.1.- | Solyc07g014590.4.1 or Solyc06g009220.4.1 | -
UDP-glucose 4-epimerase / UDP-galactose 4-epimerase / Galactowaldenase | dTDP-glucose ⇌ dTDP-galactose | cytosol | 5.1.3.2 | Solyc08g080570.4.1 or Solyc08g082440.3.1 or Solyc12g055930.3.1 or Solyc02g030225.1.1 or Solyc08g080570.4.1 or Solyc08g082440.3.1 or Solyc12g055930.3.1 or Solyc08g082440.3.1 or Solyc12g055930.3.1 or Solyc08g080570.4.1 or Solyc08g082440.3.1 or Solyc12g055930.3.1 or Solyc08g080570.4.1 | -
UDP-sulfoquinovose synthase / sulfite:UDP-glucose sulfotransferase / sulfolipid biosynthesis protein (SQD1) | HSO3- + UDP-glucose → UDP-6-sulfoquinovose + H2O_c | cytosol | 3.13.1.1 | Solyc08g063080.3.1 | -

Subsystem: Nucleotide sugars metabolism